AMP biosynthesis via de novo pathway in Hymenobacter elongatus

Class: Purine metabolism. Proteins placed by automatic annotation (unreviewed entries).

Sub-pathway: AMP from IMP
Step 1 of 2: adenylosuccinate synthase (EC 6.3.4.4). Genes: purA (E5J99_20310, A0A4Z0PFA2)
  IMP + L-aspartate + GTP = N(6)-(1,2-dicarboxyethyl)-AMP + GDP + phosphate + 2 H(+) [RHEA:15753]
Step 2 of 2: adenylosuccinate lyase (EC 4.3.2.2). Genes: purB (E5J99_11620, A0A4Z0PJP4)
  N(6)-(1,2-dicarboxyethyl)-AMP = fumarate + AMP [RHEA:16853]
  (2S)-2-[5-amino-1-(5-phospho-beta-D-ribosyl)imidazole-4-carboxamido]succinate = 5-amino-1-(5-phospho-beta-D-ribosyl)imidazole-4-carboxamide + fumarate [RHEA:23920]
